A KEGG organism pathway
Organism: Phoxinus phoxinus (Eurasian minnow)
Genes are placed on KEGG's reference pathway by orthology. The organism may not use every step.
Only part of this genome's gene assignments is listed here.

[Genes]
* man2c1 (306993778): alpha-mannosidase [K01191; EC 3.2.1.24]
* LOC306986764 (306986764): alpha-L-fucosidase [K01206; EC 3.2.1.51]
* LOC306987560 (306987560): alpha-L-fucosidase [K01206; EC 3.2.1.51]
* LOC306987613 (306987613): alpha-L-fucosidase [K01206; EC 3.2.1.51]
* fuca2 (307008775): alpha-L-fucosidase [K01206; EC 3.2.1.51]
* man2b1 (306990633): lysosomal alpha-mannosidase [K12311; EC 3.2.1.24]

This pathway is Other glycan degradation - Phoxinus phoxinus (Eurasian minnow).
KEGG pathway pphx00511
Class: Metabolism > Glycan biosynthesis and metabolism
